# Amino acid metabolism > biosynthesis > glutamate family > glutamate-derived amino acids > arginine > argininosuccinate synthetase

Organism: Populus trichocarpa
Source: MapMan bin assignment (PLAZA 5.0)

Genes assigned to this bin (2):
- LOC7490894 (argininosuccinate synthase, chloroplastic)
- LOC7491622 (argininosuccinate synthase, chloroplastic)

Identifier: 4.1.1.1.2.3
Parent bin: Amino acid metabolism > biosynthesis > glutamate family > glutamate-derived amino acids > arginine
